Thiamine diphosphate biosynthesis in Vibrio sinaloensis DSM 21326

Class: Cofactor biosynthesis. Proteins placed by automatic annotation (unreviewed entries).

Sub-pathway: 4-methyl-5-(2-phosphoethyl)-thiazole from 5-(2-hydroxyethyl)-4-methylthiazole
Step 1 of 1: hydroxyethylthiazole kinase (EC 2.7.1.50). Genes: thiM (VISI1226_08829, E8MC66)
  5-(2-hydroxyethyl)-4-methylthiazole + ATP = 4-methyl-5-(2-phosphooxyethyl)-thiazole + ADP + H(+) [RHEA:24212]

Sub-pathway: thiamine phosphate from 4-amino-2-methyl-5-diphosphomethylpyrimidine and 4-methyl-5-(2-phosphoethyl)-thiazole
Step 1 of 1: thiamine phosphate synthase (EC 2.5.1.3). Genes: thiE (VISI1226_08824, E8MC65)
  2-(2-carboxy-4-methylthiazol-5-yl)ethyl phosphate + 4-amino-2-methyl-5-(diphosphooxymethyl)pyrimidine + 2 H(+) = thiamine phosphate + CO2 + diphosphate [RHEA:47848]
  4-methyl-5-(2-phosphooxyethyl)-thiazole + 4-amino-2-methyl-5-(diphosphooxymethyl)pyrimidine + H(+) = thiamine phosphate + diphosphate [RHEA:22328]
  2-[(2R,5Z)-2-carboxy-4-methylthiazol-5(2H)-ylidene]ethyl phosphate + 4-amino-2-methyl-5-(diphosphooxymethyl)pyrimidine + 2 H(+) = thiamine phosphate + CO2 + diphosphate [RHEA:47844]

Sub-pathway: thiamine diphosphate from thiamine phosphate
Step 1 of 1: thiamine-phosphate kinase (EC 2.7.4.16). Genes: thiL (VISI1226_08012, E8M7N8)
  thiamine phosphate + ATP = thiamine diphosphate + ADP [RHEA:15913]

Not placed at a step:
Member: tRNA uracil 4-sulfurtransferase (EC 2.8.1.4). Genes: thiI (VISI1226_02857, E8M9I2)
  [ThiI sulfur-carrier protein]-S-sulfanyl-L-cysteine + a uridine in tRNA + 2 reduced [2Fe-2S]-[ferredoxin] + ATP + H(+) = [ThiI sulfur-carrier protein]-L-cysteine + a 4-thiouridine in tRNA + 2 oxidized [2Fe-2S]-[ferredoxin] + AMP + diphosphate [RHEA:24176]
  [ThiS sulfur-carrier protein]-C-terminal Gly-Gly-AMP + S-sulfanyl-L-cysteinyl-[cysteine desulfurase] + AH2 = [ThiS sulfur-carrier protein]-C-terminal-Gly-aminoethanethioate + L-cysteinyl-[cysteine desulfurase] + A + AMP + 2 H(+) [RHEA:43340]
Member: phosphomethylpyrimidine synthase (EC 4.1.99.17). Genes: thiC (VISI1226_18801, E8MCI4)
  5-amino-1-(5-phospho-beta-D-ribosyl)imidazole + S-adenosyl-L-methionine = 4-amino-2-methyl-5-(phosphooxymethyl)pyrimidine + CO + 5'-deoxyadenosine + formate + L-methionine + 3 H(+) [RHEA:24840]
Member: thiazole synthase (EC 2.8.1.10). Genes: thiG (VISI1226_18781, E8MCI0)
  [ThiS sulfur-carrier protein]-C-terminal-Gly-aminoethanethioate + 2-iminoacetate + 1-deoxy-D-xylulose 5-phosphate = [ThiS sulfur-carrier protein]-C-terminal Gly-Gly + 2-[(2R,5Z)-2-carboxy-4-methylthiazol-5(2H)-ylidene]ethyl phosphate + 2 H2O + H(+) [RHEA:26297]
Member: aminopyrimidine aminohydrolase (EC 3.5.99.2). Genes: VISI1226_08834 (E8MC67)
  4-amino-5-aminomethyl-2-methylpyrimidine + H2O = 4-amino-5-hydroxymethyl-2-methylpyrimidine + NH4(+) [RHEA:31799]
  thiamine + H2O = 5-(2-hydroxyethyl)-4-methylthiazole + 4-amino-5-hydroxymethyl-2-methylpyrimidine + H(+) [RHEA:17509]
Other members. Genes: VISI1226_08854 (E8MC71)
